Sucrose metabolism in Cocos nucifera

Class: Glycan biosynthesis. Proteins placed by automatic annotation (unreviewed entries).

Other members. Genes: COCNU_05G000980 (A0A8K0I834), COCNU_13G004920 (A0A8K0ISV4), COCNU_03G006180 (A0A8K0MYK9)
